One subsystem of EMBL GEMs Dyadobacter tibetensis Y620 1, a genome-scale metabolic model of Dyadobacter tibetensis Y620 1: 90 reactions and 86 genes.
The model file names no subsystems; reactions are grouped by the subsystem or pathway that their identifiers have in BiGG, VMH, KEGG or MetaCyc, so a group may be only a fragment of its pathway.

1. 5-dehydro-D-gluconate reductase, EC 1.1.1.69
   5-Dehydro-D-gluconate + H+ + NADPH <=> D-Gluconate + NADP+  (cytosol)
   Genes: WP_025764259.1

2. Gluconokinase, EC 2.7.1.12
   ATP + D-Gluconate => 6-Phospho-D-gluconate + ADP + H+  (cytosol)
   Genes: WP_025763770.1

3. Arabinose-5-phosphate isomerase, EC 5.3.1.13
   D-Ribulose 5-phosphate <=> D-Arabinose 5-phosphate  (cytosol)
   Genes: WP_025765066.1

4. Acetyl-CoA:acetoacetyl-CoA transferase, EC 2.8.3.8
   Acetoacetate + Acetyl-CoA => Acetoacetyl-CoA + Acetate  (cytosol)

5. N-acetylmuramate 6-phosphate hydrolase, EC 4.2.1.126
   N-acetylmuramate 6-phosphate + H2O => N-Acetyl-D-glucosamine 6-phosphate + D-Lactate  (cytosol)
   Genes: WP_025764068.1

6. N-acetylglucosamine-6-phosphate deacetylase, EC 3.5.1.25
   N-Acetyl-D-glucosamine 6-phosphate + H2O => Acetate + D-Glucosamine 6-phosphate  (cytosol)
   Genes: WP_025763980.1 or WP_025765288.1

7. Glucosamine-6-phosphate deaminase, EC 3.5.99.6
   D-Glucosamine 6-phosphate + H2O => D-Fructose 6-phosphate + Ammonium  (cytosol)
   Genes: WP_025765287.1 or WP_025765297.1 or WP_044199649.1 or WP_044199883.1

8. D-fructose 6-phosphate phosphatase
   D-Fructose 6-phosphate + H2O => D-Fructose + Phosphate  (cytosol)
   Genes: WP_025764834.1

9. Hexokinase (D-fructose:ATP), EC 2.7.1.4
   ATP + D-Fructose => ADP + D-Fructose 6-phosphate + H+  (cytosol)
   Genes: WP_025761736.1 or WP_025762792.1 or WP_025764515.1

10. Mannose-6-phosphate isomerase, EC 5.3.1.8
   D-Mannose 6-phosphate <=> D-Fructose 6-phosphate  (cytosol)
   Genes: WP_025761923.1

11. Xylose isomerase, EC 5.3.1.5
   D-Glucose <=> D-Fructose  (cytosol)
   Genes: WP_025763423.1

12. N-acetylmannosamine 6-phosphate epimerase, EC 5.1.3.9
   N-Acetyl-D-mannosamine 6-phosphate <=> N-Acetyl-D-glucosamine 6-phosphate  (cytosol)

13. N-Acetylneuraminate lyase, EC 4.1.3.3
   N-Acetylneuraminate => N-Acetyl-D-mannosamine + Pyruvate  (cytosol)
   Genes: WP_025765348.1

14. N-acetyl-D-mannosamine kinase, EC 2.7.1.60
   N-Acetyl-D-mannosamine + ATP => N-Acetyl-D-mannosamine 6-phosphate + ADP + H+  (cytosol)

15. Alcohol dehydrogenase (glycerol), EC 1.1.1.72
   D-Glyceraldehyde + H+ + NADH <=> Glycerol + NAD+  (cytosol)
   Genes: WP_025764222.1

16. Glycerol kinase, EC 2.7.1.30
   ATP + Glycerol => ADP + Glycerol 3-phosphate + H+  (cytosol)
   Genes: WP_025762558.1 or WP_084299535.1

17. Glycerol-3-phosphate dehydrogenase (NADP), EC 1.1.1.94
   Glycerol 3-phosphate + NADP+ <=> Dihydroxyacetone phosphate + H+ + NADPH  (cytosol)
   Genes: WP_025764840.1

18. Alkaline phosphatase, EC 3.1.3.2
   Dihydroxyacetone phosphate + H2O => Dihydroxyacetone + Phosphate  (cytosol)
   Genes: WP_025762482.1

19. Rhamnulose-1-phosphate aldolase, EC 4.1.2.19
   L-Rhamnulose 1-phosphate <=> Dihydroxyacetone phosphate + L-Lactaldehyde  (cytosol)

20. Tagatose-bisphosphate aldolase, EC 4.1.2.40
   D-Tagatose 1,6-biphosphate <=> Dihydroxyacetone phosphate + Glyceraldehyde 3-phosphate  (cytosol)

21. Lactaldehyde dehydrogenase, EC 1.2.1.22
   H2O + L-Lactaldehyde + NAD+ => 2 H+ + L-Lactate + NADH  (cytosol)
   Genes: WP_025761200.1 or WP_025761520.1 or WP_025761916.1 or WP_025764222.1

22. Lacaldehyde reductase (S-propane-1,2-diol forming), EC 1.1.1.77
   H+ + L-Lactaldehyde + NADH <=> (S)-Propane-1,2-diol + NAD+  (cytosol)
   Genes: WP_025761520.1

23. Glycerol-3-phosphatase, EC 3.1.3.21
   Glycerol 3-phosphate + H2O => Glycerol + Phosphate  (cytosol)
   Genes: WP_025764834.1

24. Aldehyde dehydrogenase (propanal, NADP)
   H2O + NADP+ + Propanal => 2 H+ + NADPH + Propionate (n-C3:0)  (cytosol)
   Genes: WP_025761916.1

25. Acetate-CoA ligase (ADP-forming), EC 6.2.1.13
   ATP + CoA + Propionate (n-C3:0) => ADP + Phosphate + Propanoyl-CoA  (cytosol)
   Genes: WP_025762291.1

26. Aldehyde dehydrogenase (butanal, NAD)
   Butanal + H2O + NAD+ => Butyrate (n-C4:0) + 2 H+ + NADH  (cytosol)
   Genes: WP_025761520.1

27. Butyraldehyde:ferredoxin oxidoreductase
   Butanal + H2O + Ferredoxin (oxidized form 4:2) <=> Butyrate (n-C4:0) + 3 H+ + Ferredoxin (reduced form 4:2)  (cytosol)

28. Altronate hydrolase, EC 4.2.1.7
   D-Altronate => 2-Dehydro-3-deoxy-D-gluconate + H2O  (cytosol)
   Genes: WP_025762099.1

29. 2-dehydro-3-deoxygluconokinase, EC 2.7.1.45
   2-Dehydro-3-deoxy-D-gluconate + ATP => 2-Dehydro-3-deoxy-D-gluconate 6-phosphate + ADP + H+  (cytosol)
   Genes: WP_025762759.1

30. L-fucose isomerase, EC 5.3.1.3
   D Arabinose <=> D-Ribulose  (cytosol)
   Genes: WP_025764957.1

31. L-arabinose isomerase, EC 5.3.1.4
   L-Arabinose <=> L-Ribulose  (cytosol)
   Genes: WP_025762061.1

32. L-ribulokinase (L-ribulose), EC 2.7.1.16
   ATP + L-Ribulose => ADP + H+ + L-Ribulose 5-phosphate  (cytosol)
   Genes: WP_025764566.1

33. L-ribulose-phosphate 4-epimerase, EC 5.1.3.4
   L-Ribulose 5-phosphate <=> D-Xylulose 5-phosphate  (cytosol)
   Genes: WP_025764565.1

34. Arginine deiminase, EC 3.5.3.6
   L-Arginine + H2O => L-Citrulline + Ammonium  (cytosol)
   Genes: WP_025762012.1

35. 3,5-cyclic-nucleotide phosphodiesterase
   H2O + Cyclic diguanosine monophosphate => H+ + 5-Phosphoguanylyl(3->5)guanosine  (cytosol)
   Genes: WP_025761720.1 or WP_025762023.1 or WP_025763547.1 or WP_025764559.1

36. Cytidine hydrolase, EC 3.2.2.8
   Cytidine + H2O => Cytosine + D-Ribose  (cytosol)
   Genes: WP_025763522.1

37. Ribokinase, EC 2.7.1.15
   ATP + D-Ribose => ADP + H+ + Alpha-D-Ribose 5-phosphate  (cytosol)
   Genes: WP_025763993.1

38. Ribose 5-phosphate phosphatase
   H2O + Alpha-D-Ribose 5-phosphate => Phosphate + D-Ribose  (cytosol)
   Genes: WP_025764834.1

39. Deoxyribokinase, EC 2.7.1.15
   ATP + Deoxyribose => 2-Deoxy-D-ribose 5-phosphate + ADP + H+  (cytosol)
   Genes: WP_025763993.1

40. Deoxyribose-phosphate aldolase, EC 4.1.2.4
   2-Deoxy-D-ribose 5-phosphate => Acetaldehyde + Glyceraldehyde 3-phosphate  (cytosol)
   Genes: WP_025762596.1

41. Aldehyde dehydrogenase (acetaldehyde, NAD), EC 1.2.1.5
   Acetaldehyde + H2O + NAD+ => Acetate + 2 H+ + NADH  (cytosol)
   Genes: WP_025761520.1 or WP_025761916.1 or WP_025762973.1 or WP_044198645.1

42. Aldehyde dehydrogenase (acetaldehyde, NADP), EC 1.2.1.5
   Acetaldehyde + H2O + NADP+ => Acetate + 2 H+ + NADPH  (cytosol)
   Genes: WP_025761916.1

43. Phosphopentomutase 2 (deoxyribose), EC 5.4.2.7
   2-Deoxy-D-ribose 1-phosphate <=> 2-Deoxy-D-ribose 5-phosphate  (cytosol)

44. L-galactonate oxidoreductase, EC 1.1.1.
   L-Galactonate + NAD+ => H+ + NADH + D-Tagaturonate  (cytosol)
   Genes: WP_025763641.1

45. Glucuronate isomerase (D-galacturonate), EC 5.3.1.12
   D-Galacturonate <=> D-Tagaturonate  (cytosol)
   Genes: WP_025762758.1

46. Tagaturonate reductase, EC 1.1.1.58
   D-Altronate + NAD+ <=> H+ + NADH + D-Tagaturonate  (cytosol)
   Genes: WP_025765042.1

47. Galactitol-1-phosphate dehydrogenase, EC 1.1.1.251, 1.1.1.
   Galactitol 1-phosphate + NAD+ <=> H+ + NADH + D-Tagatose 6-phosphate  (cytosol)
   Genes: WP_025761198.1

48. Phosphofructokinase, EC 2.7.1.56
   ATP + D-Tagatose 6-phosphate => ADP + H+ + D-Tagatose 1,6-biphosphate  (cytosol)
   Genes: WP_025762490.1 or WP_025763190.1

49. Glycine transaminase, EC 2.6.1.44
   L-Glutamate + Glyoxylate => 2-Oxoglutarate + Glycine  (cytosol)
   Genes: WP_025761269.1

50. Glucuronate isomerase (D-glucuronate), EC 5.3.1.12
   D-Glucuronate <=> D-Fructuronate  (cytosol)
   Genes: WP_025762758.1

51. Mannonate oxidoreductase, EC 1.1.1.57
   D-Mannonate + NAD+ <=> D-Fructuronate + H+ + NADH  (cytosol)
   Genes: WP_025763732.1

52. Hydroxypyruvate isomerase, EC 5.3.1.22
   Hydroxypyruvate <=> 2-Hydroxy-3-oxopropanoate  (cytosol)
   Genes: WP_025762440.1 or WP_025763277.1 or WP_025764227.1

53. Tartronate semialdehyde reductase, EC 1.1.1.60
   2-Hydroxy-3-oxopropanoate + H+ + NADH <=> (R)-Glycerate + NAD+  (cytosol)

54. Hydroxypyruvate reductase (NADH), EC 1.1.1.81
   H+ + Hydroxypyruvate + NADH => (R)-Glycerate + NAD+  (cytosol)
   Genes: WP_025761707.1 or WP_025762143.1 or WP_025762494.1 or WP_025762978.1

55. Hydroxypyruvate reductase (NADPH), EC 1.1.1.81
   H+ + Hydroxypyruvate + NADPH => (R)-Glycerate + NADP+  (cytosol)
   Genes: WP_025762494.1

56. Ketoinositol reductase
   Myo-Inositol + NADP+ <=> H+ + NADPH + 2-Inosose  (cytosol)
   Genes: WP_025762133.1 or WP_025763558.1

57. B-galactosidase, EC 3.2.1.23
   H2O + Lactose => D-Galactose + D-Glucose  (cytosol)
   Genes: WP_025762786.1

58. Galactokinase, EC 2.7.1.6
   ATP + D-Galactose <=> ADP + Alpha-D-Galactose 1-phosphate + H+  (cytosol)
   Genes: WP_025761674.1 or WP_025763339.1 or WP_044198554.1

59. Lyxose isomerase, EC 5.3.1.-
   L-Lyxose => L-Xylulose  (cytosol)

60. L-xylulokinase, EC 2.7.1.53
   ATP + L-Xylulose => ADP + H+ + L-Xylulose 5-phosphate  (cytosol)
   Genes: WP_025764566.1

61. L-xylulose 5-phosphate 3-epimerase, EC 5.1.3.22
   L-Xylulose 5-phosphate => L-Ribulose 5-phosphate  (cytosol)
   Genes: WP_025764565.1

62. Malate decarboxylating oxidoreductase (decarboxylating), EC 1.1.1.83
   D-Malate + NAD+ => CO2 + NADH + Pyruvate  (cytosol)
   Genes: WP_025761207.1

63. Methylmalonyl-CoA mutase
   Succinyl-CoA => (S)-Methylmalonyl-CoA  (cytosol)
   Genes: WP_025761988.1

64. Methylmalonyl-CoA epimerase, EC 5.1.99.1
   (R)-Methylmalonyl-CoA <=> (S)-Methylmalonyl-CoA  (cytosol)
   Genes: WP_025764763.1

65. Methylmalonyl-CoA mutase, EC 5.4.99.2
   Succinyl-CoA => (R)-Methylmalonyl-CoA  (cytosol)
   Genes: WP_025761988.1 or (WP_025761987.1 and WP_025761988.1)

66. D-mannonate hydrolyase, EC 4.2.1.8
   D-Mannonate => 2-Dehydro-3-deoxy-D-gluconate + H2O  (cytosol)
   Genes: WP_025762757.1

67. Maltooligosyltrehalose synthase (maltohexaose)
   Maltohexaose => Maltotetraosyltrehalose  (cytosol)
   Genes: WP_025762323.1

68. Maltooligosyltrehalose trehalohydrolase (maltotetraosyltrehalose)
   H2O + Maltotetraosyltrehalose => Maltotetraose + Trehalose  (cytosol)
   Genes: WP_044198521.1

69. Maltooligosyltrehalose synthase (maltotetraose)
   Maltotetraose => Maltosyltrehalose  (cytosol)
   Genes: WP_025762323.1

70. Maltooligosyltrehalose trehalohydrolase (maltosyltrehalose)
   H2O + Maltosyltrehalose => Maltose + Trehalose  (cytosol)
   Genes: WP_044198521.1

71. Amylomaltase (maltotriose), EC 2.4.1.25
   Maltose + Maltotriose => D-Glucose + Maltotetraose  (cytosol)

72. Maltose trehalose isomerase, EC 5.4.99.16
   Trehalose <=> Maltose  (cytosol)
   Genes: WP_025765049.1

73. Alpha,alpha-trehalase, EC 3.2.1.28
   H2O + Trehalose => 2 D-Glucose  (cytosol)
   Genes: WP_044199364.1

74. Maltooligosyltrehalose synthase (maltoheptaose)
   Maltoheptaose => Maltopentaosyltrehalose  (cytosol)
   Genes: WP_025762323.1

75. Maltooligosyltrehalose trehalohydrolase (maltopentaosyltrehalose)
   H2O + Maltopentaosyltrehalose => Maltopentaose + Trehalose  (cytosol)
   Genes: WP_044198521.1

76. Maltooligosyltrehalose synthase (maltopentaose)
   Maltopentaose => Maltotriosyltrehalose  (cytosol)
   Genes: WP_025762323.1

77. Maltooligosyltrehalose trehalohydrolase (maltotriosyltrehalose)
   H2O + Maltotriosyltrehalose => Maltotriose + Trehalose  (cytosol)
   Genes: WP_044198521.1

78. Phosphoglycolate phosphatase, EC 3.1.3.18
   2-Phosphoglycolate + H2O => Glycolate + Phosphate  (cytosol)
   Genes: WP_025763753.1 or WP_025764943.1

79. Phosphoglucomutase, EC 5.4.2.5
   D-Glucose 1-phosphate <=> D-Glucose 6-phosphate  (cytosol)
   Genes: WP_025763828.1 or WP_025764351.1

80. Phosphomannomutase, EC 5.4.2.8
   D-Mannose 1-phosphate <=> D-Mannose 6-phosphate  (cytosol)
   Genes: WP_025762196.1 or WP_025763130.1

81. Mannose 6-phosphate phosphatase
   H2O + D-Mannose 6-phosphate => D-Mannose + Phosphate  (cytosol)
   Genes: WP_025764834.1

82. Hexokinase (D-mannose:ATP), EC 2.7.1.7
   ATP + D-Mannose => ADP + H+ + D-Mannose 6-phosphate  (cytosol)
   Genes: WP_025761736.1

83. L-rhamnose isomerase, EC 5.3.1.14
   L-Rhamnose <=> L-Rhamnulose  (cytosol)
   Genes: WP_025763249.1

84. Rhamnulokinase, EC 2.7.1.5
   ATP + L-Rhamnulose => ADP + H+ + L-Rhamnulose 1-phosphate  (cytosol)

85. Trehalose-6-phosphate hydrolase, EC 3.2.1.93
   H2O + Alpha,alpha'-Trehalose 6-phosphate => D-Glucose 6-phosphate + D-Glucose  (cytosol)
   Genes: WP_025763952.1 or WP_025765049.1

86. Alpha,alpha-trehalase (periplasm), EC 3.2.1.28
   H2O + Trehalose => 2 D-Glucose  (periplasm)
   Genes: WP_044199364.1

87. UDPglucose 4-epimerase, EC 5.1.3.2
   UDPglucose <=> UDPgalactose  (cytosol)
   Genes: WP_025762425.1 or WP_025762552.1 or WP_025763115.1 or WP_025763805.1 or WP_025764154.1

88. Uridine hydrolase, EC 3.2.2.3
   H2O + Uridine => D-Ribose + Uracil  (cytosol)
   Genes: WP_025763522.1

89. Xylose isomerase, EC 5.3.1.5
   D-Xylose <=> D-Xylulose  (cytosol)
   Genes: WP_025763423.1

90. Xylulokinase, EC 2.7.1.17
   ATP + D-Xylulose => ADP + H+ + D-Xylulose 5-phosphate  (cytosol)
   Genes: WP_025762767.1 or WP_025764566.1

Genes: WP_025764259.1, WP_025765066.1, WP_025762291.1, WP_025764068.1, WP_025765348.1, WP_025763980.1, WP_025765288.1, WP_025764222.1, WP_025761520.1, WP_025761916.1, WP_025762973.1, WP_044198645.1, WP_025762482.1, WP_025762099.1, WP_025764957.1, WP_025762061.1, WP_025762012.1, WP_025761720.1, WP_025762023.1, WP_025763547.1, WP_025764559.1, WP_025763522.1, WP_025762759.1, WP_025763993.1, WP_025762596.1, WP_025764834.1, WP_025764840.1, WP_025765287.1, WP_025765297.1, WP_044199649.1, WP_044199883.1, WP_025763641.1, WP_025761674.1, WP_025763339.1, WP_044198554.1, WP_025761198.1, WP_025762558.1, WP_084299535.1, WP_025761269.1, WP_025763770.1, WP_025762758.1, WP_025761736.1, WP_025762792.1, WP_025764515.1, WP_025762440.1, WP_025763277.1, WP_025764227.1, WP_025761707.1, WP_025762143.1, WP_025762494.1, WP_025762978.1, WP_025762133.1, WP_025763558.1, WP_025762786.1, WP_025761200.1, WP_025761207.1, WP_025761923.1, WP_025763732.1, WP_025764763.1, WP_025761988.1, WP_025761987.1, WP_025762757.1, WP_044198521.1, WP_025762323.1, WP_025765049.1, WP_025762490.1, WP_025763190.1, WP_025763753.1, WP_025764943.1, WP_025763828.1, WP_025764351.1, WP_025762196.1, WP_025763130.1, WP_025764566.1, WP_025764565.1, WP_025763249.1, WP_025765042.1, WP_025763952.1, WP_044199364.1, WP_025762425.1, WP_025762552.1, WP_025763115.1, WP_025763805.1, WP_025764154.1, WP_025763423.1, WP_025762767.1

Subsystem: Alternate Carbon Metabolism